Ascorbate and aldarate metabolism - Turicibacter sanguinis
KEGG pathway tsg00053
Organism: Turicibacter sanguinis (Prokaryotes > Bacteria > other Bacillota > Turicibacter)
The steps and any description are KEGG's general ones. This genome's genes are matched to them by orthology.
Class: Metabolism > Carbohydrate metabolism

[Reactions]
* Ascorbate => L-Ascorbate 6-phosphate. Protein N(pi)-phospho-L-histidine + Ascorbate <=> Protein histidine + L-Ascorbate 6-phosphate (R07671, EC 2.7.1.194). Catalysed by ascorbate PTS system EIIC component: HLK68_09545.
* D-Glucuronolactone <=> D-Glucarate. D-Glucuronolactone + NAD+ + 2 H2O <=> D-Glucarate + NADH + H+ (R02957, EC 1.2.1.3). Catalysed by aldehyde dehydrogenase (NAD+): HLK68_13975.
* 2,5-Dioxopentanoate <=> 2-Oxoglutarate. 2,5-Dioxopentanoate + NADP+ + H2O <=> 2-Oxoglutarate + NADPH + H+ (R00264, EC 1.2.1.3). Catalysed by aldehyde dehydrogenase (NAD+): HLK68_13975.
